Arginine biosynthesis in Muribaculum intestinale YL27

Genome GCF_001688845.2 (Bacteroidota); 10 of 12 orthologous groups present.

- ArgA, N-acetylglutamate synthase (COG1246; EC 2.3.1.1): A4V02_RS07495 (WP_068960876.1, 187 aa)
  L-glutamate + acetyl-CoA = N-acetyl-L-glutamate + CoA + H(+)
- ArgB, N-acetylglutamate kinase (COG0548; EC 2.7.2.8): A4V02_RS00135 (WP_068959711.1, 261 aa)
  N-acetyl-L-glutamate + ATP = N-acetyl-L-glutamyl 5-phosphate + ADP
- ArgC, N-acetyl-gamma-glutamylphosphate reductase (COG0002; EC 1.2.1.38): A4V02_RS12470 (WP_068961709.1, 323 aa)
  N-acetyl-L-glutamate 5-semialdehyde + phosphate + NADP(+) = N-acetyl-L-glutamyl 5-phosphate + NADPH + H(+)
- ArgD, Acetylornithine aminotransferase (COG4992; EC 2.6.1.11;EC 2.6.1.17): A4V02_RS12465 (WP_068962161.1, 376 aa)
  N(2)-acetyl-L-ornithine + 2-oxoglutarate = N-acetyl-L-glutamate 5-semialdehyde + L-glutamate; N-succinyl-(2S,6S)-2,6-diaminopimelate + 2-oxoglutarate = (S)-2-succinylamino-6-oxoheptanedioate + L-glutamate
- ArgE, Acetylornithine deacetylase (COG0624; EC 3.5.1.16): A4V02_RS10010 (WP_068961288.1, 359 aa)
  N(2)-acetyl-L-ornithine + H2O = L-ornithine + acetate
- CarA, Carbamoylphosphate synthase small subunit (COG0505; EC 6.3.5.5): A4V02_RS08580 (WP_068961061.1, 356 aa)
  hydrogencarbonate + L-glutamine + 2 ATP + H2O = carbamoyl phosphate + L-glutamate + 2 ADP + phosphate + 2 H(+)
- CarB, Carbamoylphosphate synthase large subunit (COG0458; EC 6.3.5.5): A4V02_RS08585 (WP_088294806.1, 1082 aa), A4V02_RS11125 (WP_088294855.1, 1073 aa)
  hydrogencarbonate + L-glutamine + 2 ATP + H2O = carbamoyl phosphate + L-glutamate + 2 ADP + phosphate + 2 H(+)
- ArgF, Ornithine carbamoyltransferase (COG0078; EC 2.1.3.3): A4V02_RS13460 (WP_068961880.1, 317 aa)
  carbamoyl phosphate + L-ornithine = L-citrulline + phosphate + H(+)
- ArgG, Argininosuccinate synthase (COG0137; EC 6.3.4.5): A4V02_RS12475 (WP_068961710.1, 405 aa)
  L-citrulline + L-aspartate + ATP = 2-(N(omega)-L-arginino)succinate + AMP + diphosphate + H(+)
- ArgH, Argininosuccinate lyase (COG0165; EC 4.3.2.1): A4V02_RS02405 (WP_068960065.1, 446 aa)
  2-(N(omega)-L-arginino)succinate = fumarate + L-arginine
Not found in this genome: ArgJ (COG1364), ArgD (COG0160)
